Glycerol fermentation in Armillaria gallica

Class: Polyol metabolism. Proteins placed by automatic annotation (unreviewed entries).

Sub-pathway: glycerone phosphate from glycerol (oxidative route)
Step 2 of 2: glycerone kinase (EC 2.7.1.29); triokinase (EC 2.7.1.28). Genes: ARMGADRAFT_920574 (A0A2H3DTN8), ARMGADRAFT_955894 (A0A2H3EJB8)
  dihydroxyacetone + ATP = dihydroxyacetone phosphate + ADP + H(+) [RHEA:15773]
  D-glyceraldehyde + ATP = D-glyceraldehyde 3-phosphate + ADP + H(+) [RHEA:13941]
